# Cell cycle organisation > mitosis and meiosis > metaphase to anaphase transition

Organism: Zostera marina
Source: MapMan bin assignment (PLAZA 5.0)

Cell cycle organisation > mitosis and meiosis > metaphase to anaphase transition > Anaphase-Promoting Complex/Cyclosome (APC/C)-dependent ubiquitination (21):
Zosma01g07690, Zosma01g25400, Zosma02g06420, Zosma02g15830, Zosma02g17470, Zosma02g25840, Zosma03g07250, Zosma03g07630, Zosma03g19410, Zosma03g21460, Zosma03g28830, Zosma03g30700, Zosma04g22570, Zosma04g25610, Zosma05g07140, Zosma05g08740, Zosma05g19770, Zosma05g21550, Zosma06g02260, Zosma06g08510, Zosma06g22380

Identifier: 13.3.3
Parent bin: Cell cycle organisation > mitosis and meiosis
Child terms with annotated genes: Cell cycle organisation > mitosis and meiosis > metaphase to anaphase transition > Anaphase-Promoting Complex/Cyclosome (APC/C)-dependent ubiquitination (21)
